NAD Metabolism in Thioalkalivibrio nitratireducens DSM 14787
Subsystem of EMBL GEMs Thioalkalivibrio nitratireducens DSM 14787, a genome-scale metabolic model of Thioalkalivibrio nitratireducens DSM 14787. It holds 5 reactions and 3 genes.
The model file names no subsystems; reactions are grouped by the subsystem or pathway that their identifiers have in BiGG, VMH, KEGG or MetaCyc, so a group may be only a fragment of its pathway.

reaction | equation | compartment | EC | gene rule | PMID
NADS2: Nicotinate-mononucleotide adenylyltransferase | ATP + Deamino-NAD+ + L-Glutamine + H2O => AMP + L-Glutamate + H+ + NAD+ + Diphosphate | cytosol | 6.3.5.1 | WP_043739683.1 | -
NMNHYD: Nicotinamide ribonucleotide phosphohydrolase | H2O + NMN => Phosphate + N Ribosylnicotinamide C11H15N2O5 | cytosol | 3.1.3.5 | WP_015259247.1 or WP_015259997.1 | -
PNP: Purine nucleoside phosphorylase | Phosphate + N Ribosylnicotinamide C11H15N2O5 <=> H+ + Nicotinamide + Alpha-D-Ribose 1-phosphate | cytosol | 2.4.2.1 | - | -
NICRNS: Nicotinate D-ribonucleotide synthase (ATP) | ATP + Nicotinate D-ribonucleoside => ADP + H+ + Nicotinate D-ribonucleotide | cytosol | 2.7.1.173 | WP_015259247.1 | -
NT5C: 5'-nucleotidase | H2O + Nicotinate D-ribonucleotide => Phosphate + Nicotinate D-ribonucleoside | cytosol | 3.1.3.5 | WP_015259997.1 | -